Organism: Carica papaya
Source: MapMan bin assignment (PLAZA 5.0)

Biosynthesis (3):
Cpa.g.sc16.35, Cpa.g.sc106.15, Cpa.g.sc171.12

Salvage pathway (6):
Cpa.g.sc136.12, Cpa.g.sc22.47, Cpa.g.sc4.78, Cpa.g.sc66.21, Cpa.g.sc79.30, Cpa.g.sc802.1

Catabolism (4):
Cpa.g.sc69.27, Cpa.g.sc13.115, Cpa.g.sc39.93, Cpa.g.sc36.67

MapMan bin: Nucleotide metabolism > deoxynucleotides
Identifier: 6.3
Parent bin: Nucleotide metabolism
Child terms with annotated genes: Nucleotide metabolism > deoxynucleotides > biosynthesis (3); Nucleotide metabolism > deoxynucleotides > salvage pathway (6); Nucleotide metabolism > deoxynucleotides > catabolism (4)
